Type V secretion system in Capnocytophaga canimorsus Cc5

Genome GCF_000220625.1 (Bacteroidota); 2 of 4 orthologous groups present.

- FhaC, Two-partner (type Vb) secretion system  protein, HlyB/FhaC/ShlB/HecB family (COG2831): CCAN_RS09580 (WP_013998123.1, 617 aa)
- TamB, Autotransporter translocation and assembly protein TamB (COG2911): CCAN_RS06160 (WP_041913860.1, 1444 aa)
Not found in this genome: Hia (COG5295), EstA (COG5571)
